Entner-Doudoroff pathway in Salibaculum griseiflavum

Class: Carbohydrate metabolism. Proteins placed by automatic annotation (unreviewed entries).

Member: phosphogluconate dehydratase (EC 4.2.1.12). Genes: edd (DFK10_03005, A0A2V1P969)
  6-phospho-D-gluconate = 2-dehydro-3-deoxy-6-phospho-D-gluconate + H2O [RHEA:17277]
